Phosphonate and phosphinate metabolism - Bacteroides faecis
KEGG pathway bfe00440
Organism: Bacteroides faecis (Prokaryotes > Bacteria > Bacteroidota > Bacteroides)
Derived from the reference map by orthology, which does not show that the pathway is active here.
Only part of this genome's gene assignments is listed here.
Class: Metabolism > Metabolism of other amino acids

Natural products containing carbon-phosphorous bonds, so-called C-P compounds, are derivatives of phosphonate and phosphinate with substitution of alkyl group for hydrogen of phosphorus-hydrogen bonds. C-P compounds have been found in many organisms, but only protists and bacteria, mostly Actinobacteria, have biosynthetic capacity. A common reaction in the biosynthetic pathway is C-P bond forming reaction from phosphoenolpyruvate (PEP) to phosphonopyruvate (PnPy) catalyzed by PEP phosphomutase. 2-Aminoethylphosphonate (AEP) is the most abundant C-P compound in the natural world. AEP derivatives include phosphonoprotein, phosphonoglycan, and phosphonolipid. Other known C-P compounds are bioactive substances used in medicine (antibiotics) and agriculture (herbicide) such as fosfomycin, FR-33289, rhizocticin, and bialaphos.

Reactions:
  Phosphonoacetaldehyde => Acetaldehyde. Phosphonoacetaldehyde + H2O <=> Acetaldehyde + Orthophosphate (R00747, EC 3.11.1.1). Catalysed by phosphonoacetaldehyde hydrolase: phnX (K6V30_24165).
  alpha-D-Ribose 1,2-cyclic phosphate 5-phosphate => D-Ribose 1,5-bisphosphate. alpha-D-Ribose 1,2-cyclic phosphate 5-phosphate + H2O <=> D-Ribose 1,5-bisphosphate (R10205, EC 3.1.4.55). Catalysed by phosphoribosyl 1,2-cyclic phosphate phosphodiesterase: K6V30_19980.
  2-Aminoethylphosphonate => Phosphonoacetaldehyde. 2-Aminoethylphosphonate + Pyruvate <=> Phosphonoacetaldehyde + L-Alanine (R04152, EC 2.6.1.37). Catalysed by 2-aminoethylphosphonate-pyruvate transaminase: K6V30_24160.
